EMBL GEMs Methyloglobulus morosus KoM1: Exchange and demand reactions
Organism: Methyloglobulus morosus KoM1
136 reactions.

Boundary reactions, extracellular space, both ways: (S)-Propane-1,2-diol; D-Glucose; H2O; H+; Bicarbonate; 2-Phosphoglycolate; L-Leucine; 3-Oxoadipate; 4-Hydroxybenzaldehyde; 4-Hydroxy-benzyl alcohol; L-Alanine; Chloride; L-Arabinose; L Arabinitol; Acetaldehyde; Acetate; Phosphate; Inosine; Ammonium; L-Malate; L-Asparagine; D-Alanine; Glycine; L-Arginine; AMP; Maltose; N-Acetyl-D-glucosamine(anhydrous)N-Acetylmuramic acid; D Arabinose; Fe3+; L-Aspartate; Arsenite; Arsenate; Potassium; L-Proline; Methanol; Butanol; Butyrate (n-C4:0); Benzoate; Calcium; Choline sulfate; Citrate; L-Citrulline; Magnesium; Mn2+; Co2+; Zinc; Succinate; Formate; Oxalate; CMP; CO2; Cu2+; Cu+; O2; L-Glutamate; Cytidine; Deoxyadenosine; DAMP; DCMP; Deoxycytidine; DGMP; Deoxyguanosine; D-Serine; DTMP; Phosphoethanolamine KDO(2)-lipid (A); Ethanol; H2; Fe2+; Enterochelin; Fe-enterobactin; Folate; Fumarate; D-Galactose; D-Gluconate; D-Glucuronate; Beta-1,3/1,4-glucan (Barley, n=6, Glc beta1->3,4 Glc); Beta-1,3/1,4-glucan (Barley, n=4, Glc beta1->3,4 Glc); D-Glyceraldehyde; Glycine betaine; Glycogen; Glycerol; 4-Amino-4-deoxy-L-arabinose modified core oligosaccharide lipid A (G. metallireducens, variant 1); GMP; Guanine; Hydrogen sulfide; 4-Hydroxyphenylacetate; Hypoxanthine; Indole 3 acetaldehyde; IMP; KDO(2)-lipid IV(A); Lactose; Laminaribiose; D-Mannose 1-phosphate; Two linked disacharide pentapeptide murein units (uncrosslinked, middle of chain); Two disacharide linked murein units, pentapeptide crosslinked tetrapeptide (A2pm->D-ala) (middle of chain); Three disacharide linked murein units (pentapeptide crosslinked tetrapeptide (A2pm->D-ala) tetrapeptide corsslinked tetrapeptide (A2pm->D-ala)) (middle of chain); Two disacharide linked murein units, tetrapeptide corsslinked tetrapeptide (A2pm->D-ala) (middle of chain); Three disacharide linked murein units (tetrapeptide crosslinked tetrapeptide (A2pm->D-ala) & tetrapeptide corsslinked tetrapeptide (A2pm->D-ala)) (middle of chain); Two linked disacharide pentapeptide and tetrapeptide murein units (uncrosslinked, middle of chain); Two linked disacharide tetrapeptide murein units (uncrosslinked, middle of chain); Two linked disacharide tetrapeptide and tripeptide murein units (uncrosslinked, middle of chain); Two linked disacharide pentapeptide and tripeptide murein units (uncrosslinked, middle of chain); Molybdate; Nitrite; UMP; Nitrate; Nitric oxide; Oxaloacetate; Undecaprenyl diphosphate galactose-rhamnose-mannose-abequose-acetyl; Orotate; Phenylacetaldehyde; Phenylacetic acid; Propionate (n-C3:0); Phenylpropanoate; L-Prolinylglycine; Pyruvate; Sulfate; Ribitol; Spermidine; Salmochelin-S4-Fe-III; Salmochelin-S4; Sulfite; Sulfur; Thymidine; Toluene; Thiosulfate; Xanthosine 5'-phosphate; Xanthosine.

Boundary reactions, cytosol, leaves the system: 2-Octaprenyl-6-hydroxyphenol; P-Cresol; 4-Hydroxy-benzyl alcohol; 5'-deoxyribose; Bis-molybdopterin guanine dinucleotide; Heme O; Lipoate (protein bound); Siroheme.